Pyridoxine 5'-phosphate biosynthesis in Labilibaculum filiforme

Class: Cofactor biosynthesis. Proteins placed by automatic annotation (unreviewed entries).

Sub-pathway: pyridoxine 5'-phosphate from D-erythrose 4-phosphate
Step 3 of 5: phosphoserine transaminase (EC 2.6.1.52). Genes: serC (BZG02_17475, A0A2N3HSA7)
  4-(phosphooxy)-L-threonine + 2-oxoglutarate = (R)-3-hydroxy-2-oxo-4-phosphooxybutanoate + L-glutamate [RHEA:16573]
  O-phospho-L-serine + 2-oxoglutarate = 3-phosphooxypyruvate + L-glutamate [RHEA:14329]
Step 5 of 5: pyridoxine 5'-phosphate synthase (EC 2.6.99.2). Genes: pdxJ (BZG02_01180, A0A2N3I5R2)
  3-amino-2-oxopropyl phosphate + 1-deoxy-D-xylulose 5-phosphate = pyridoxine 5'-phosphate + phosphate + 2 H2O + H(+) [RHEA:15265]
